L-tryptophan biosynthesis in Microbacterium immunditiarum

Class: Amino-acid biosynthesis. Proteins placed by automatic annotation (unreviewed entries).

Sub-pathway: L-tryptophan from chorismate
Step 2 of 5: anthranilate phosphoribosyltransferase (EC 2.4.2.18). Genes: trpD (BJ991_002642, A0A7Y9GQ19)
  N-(5-phospho-beta-D-ribosyl)anthranilate + diphosphate = 5-phospho-alpha-D-ribose 1-diphosphate + anthranilate [RHEA:11768]
Step 4 of 5: indole-3-glycerol-phosphate synthase (EC 4.1.1.48). Genes: BJ991_002400 (A0A7Y9GPP3)
  1-(2-carboxyphenylamino)-1-deoxy-D-ribulose 5-phosphate + H(+) = (1S,2R)-1-C-(indol-3-yl)glycerol 3-phosphate + CO2 + H2O [RHEA:23476]
Step 5 of 5: tryptophan synthase (EC 4.2.1.20). Genes: trpA (BJ991_002398, A0A7Y9GPL3), trpB (BJ991_002399, A0A7Y9GPQ6)
  (1S,2R)-1-C-(indol-3-yl)glycerol 3-phosphate + L-serine = D-glyceraldehyde 3-phosphate + L-tryptophan + H2O [RHEA:10532]
